# Protein biosynthesis > ribosome biogenesis > small ribosomal subunit (SSU) > SSU proteome > component RPS15a

Organism: Acer truncatum
Source: MapMan bin assignment (PLAZA 5.0)

Genes assigned to this bin (4):
- Atru.chr12.512
- Atru.chr3.3827
- Atru.chr7.1527
- Atru.chr8.1929

Identifier: 17.1.3.1.17
Parent bin: Protein biosynthesis > ribosome biogenesis > small ribosomal subunit (SSU) > SSU proteome
